# Bacillus halotolerans P1

Carbohydrate-active enzymes of this genome, by CAZy family (locus or protein name [GenBank protein]).
Taxonomy ID: 260554
Lineage: cellular organisms; Bacteria; Bacillati; Bacillota; Bacilli; Caryophanales; Bacillaceae; Bacillus; Bacillus subtilis group; Bacillus mojavensis subgroup
Glycoside Hydrolases (GH) in 49 proteins; GlycosylTransferases (GT) in 44 proteins; Polysaccharide Lyases (PL) in 7 proteins; Carbohydrate Esterases (CE) in 12 proteins; Auxiliary Activitys (AA) in 1 proteins; Carbohydrate-Binding Modules (CBM) in 24 proteins

GH1
  I7X10_04240 [QPZ43070.1]
  I7X10_04360 (BglH) [QPZ43091.1]
  I7X10_17335 [QPZ41647.1]
  I7X10_15950 [QPZ41403.1]
  I7X10_04785 [QPZ43173.1]
GH3
  I7X10_18150 [QPZ41799.1]
GH4
  I7X10_03985 [QPZ43024.1]
  I7X10_14320 [QPZ41095.1]
  I7X10_18890 [QPZ41933.1]
  I7X10_10890 [QPZ40473.1]
GH5+CBM3
  I7X10_08895 [QPZ43917.1]
GH11
  I7X10_09180 [QPZ43968.1]
GH13
  I7X10_20880 (TreC) [QPZ42267.1]
  I7X10_00170 [QPZ42302.1]
  I7X10_11505 (AmyS) [QPZ40560.1]
  I7X10_19610 [QPZ42069.1]
GH13+CBM26
  I7X10_19730 [QPZ42091.1]
GH16
  I7X10_09215 [QPZ43973.1]
GH18
  I7X10_01610 [QPZ42571.1]
  I7X10_15610 [QPZ41338.1]
GH23
  I7X10_16405 [QPZ41483.1]
  I7X10_08405 [QPZ43837.1]
  I7X10_12865 [QPZ44317.1]
GH26
  I7X10_15930 [QPZ41399.1]
GH30
  I7X10_08880 [QPZ43914.1]
GH32
  I7X10_03715 [QPZ42973.1]
  I7X10_01845 (LevB) [QPZ42617.1]
GH32+CBM66
  I7X10_05475 [QPZ43301.1]
GH42
  I7X10_14345 [QPZ41100.1]
  I7X10_01665 [QPZ44255.1]
GH43
  I7X10_04405 [QPZ43099.1]
  I7X10_10155 (AbnA) [QPZ44152.1]
GH43+CBM6
  I7X10_08875 (XynD) [QPZ43913.1]
GH43+CBM91
  I7X10_08570 [QPZ43860.1]
GH46
  I7X10_20495 [QPZ42211.1]
GH51
  I7X10_09985 [QPZ44118.1]
  I7X10_10110 [QPZ44143.1]
GH53
  I7X10_01660 [QPZ42581.1]
GH68
  I7X10_01840 (SacB) [QPZ42616.1]
GH73
  I7X10_02490 [QPZ42739.1]
  I7X10_00070 [QPZ42283.1]
GH105
  I7X10_14390 (YesR) [QPZ41109.1]
  I7X10_10805 [QPZ44300.1]
GH126
  I7X10_16885 [QPZ41565.1]
GH171
  I7X10_18145 [QPZ41798.1]
GT1
  I7X10_08275 [QPZ43813.1]
  I7X10_16010 [QPZ41413.1]
  I7X10_18025 [QPZ41777.1]
GT2
  I7X10_14235 [QPZ41078.1]
  I7X10_20690 [QPZ42243.1]
  I7X10_01760 (EpsE) [QPZ42600.1]
  I7X10_03650 (SpsA) [QPZ42960.1]
  I7X10_17645 [QPZ41703.1]
  I7X10_15815 [QPZ41379.1]
  I7X10_16870 [QPZ41562.1]
  I7X10_03685 [QPZ42967.1]
  I7X10_02430 [QPZ42730.1]
  I7X10_20695 [QPZ42244.1]
  I7X10_01735 [QPZ42595.1]
  I7X10_08075 [QPZ43775.1]
  I7X10_02355 [QPZ42715.1]
  I7X10_01745 [QPZ42597.1]
  I7X10_02425 (GgaB) [QPZ42729.1]
  I7X10_18710 [QPZ41897.1]
GT4
  I7X10_07630 (BshA) [QPZ43690.1]
  I7X10_06370 [QPZ43450.1]
  I7X10_02350 [QPZ42714.1]
  I7X10_01755 [QPZ42599.1]
  I7X10_02375 [QPZ42719.1]
  I7X10_02465 [QPZ42734.1]
  I7X10_01765 [QPZ42601.1]
GT5
  I7X10_11180 (GlgA) [QPZ40528.1]
GT8
  I7X10_03915 [QPZ43010.1]
GT26
  I7X10_02475 [QPZ42736.1]
GT28
  I7X10_07925 [QPZ43747.1]
  I7X10_12570 (MurG) [QPZ40767.1]
  I7X10_15835 [QPZ41383.1]
GT35
  I7X10_11175 [QPZ40527.1]
GT51
  I7X10_00280 [QPZ42321.1]
  I7X10_13625 [QPZ40963.1]
  I7X10_07700 [QPZ43703.1]
  I7X10_03440 [QPZ42920.1]
GT119
  I7X10_03755 (RodA) [QPZ42981.1]
  I7X10_12575 (SpovE) [QPZ40768.1]
  I7X10_15050 [QPZ41231.1]
GT122
  I7X10_01750 (EpsG) [QPZ42598.1]
GTnc
  I7X10_14240 [QPZ41079.1]
  I7X10_03620 [QPZ42954.1]
  I7X10_14230 [QPZ41077.1]
PL1
  I7X10_14115 [QPZ41054.1]
  I7X10_08645 [QPZ43873.1]
PL3
  I7X10_02065 [QPZ42659.1]
PL9
  I7X10_02895 [QPZ42815.1]
PL11
  I7X10_14365 [QPZ41104.1]
  I7X10_14360 [QPZ41103.1]
PL26
  I7X10_14340 [QPZ41099.1]
CE4
  I7X10_19515 (PdaB) [QPZ42053.1]
  I7X10_11825 [QPZ40622.1]
  I7X10_19065 (PdaA) [QPZ41966.1]
  I7X10_13860 [QPZ41008.1]
  I7X10_18085 [QPZ41789.1]
CE7
  I7X10_17460 [QPZ41668.1]
CE9
  I7X10_02095 (NagA) [QPZ42665.1]
CE12
  I7X10_04270 [QPZ43076.1]
  I7X10_14350 [QPZ41101.1]
  I7X10_14380 [QPZ41107.1]
CE14
  I7X10_07625 (Bshb1) [QPZ43689.1]
CEnc
  I7X10_05635 [QPZ44269.1]
AA10
  I7X10_08550 [QPZ43857.1]
CBM48+GH13
  I7X10_11195 (GlgB) [QPZ40531.1]
CBM50
  I7X10_07350 [QPZ43636.1]
  I7X10_09590 (SafA) [QPZ44041.1]
  I7X10_15620 [QPZ41340.1]
  I7X10_17900 [QPZ41752.1]
  I7X10_17760 [QPZ41725.1]
  I7X10_15615 [QPZ41339.1]
  I7X10_17695 [QPZ41712.1]
  I7X10_09735 [QPZ44070.1]
  I7X10_15470 [QPZ44330.1]
CBM50+CBM50
  I7X10_08365 [QPZ43829.1]
CBM50+CBM50+CBM50
  I7X10_13985 [QPZ41031.1]
CBM50+CBM50+CBM50+CBM50
  I7X10_08280 [QPZ43814.1]
CBM50+CBM50+CBM50+CBM50+CBM50
  I7X10_14010 [QPZ41036.1]
CBM50+CBM50+GH18
  I7X10_20775 [QPZ42254.1]
  I7X10_16015 [QPZ41414.1]
CBM63
  I7X10_08655 [QPZ43874.1]
CBM68+CBM48+GH13
  I7X10_10715 (PulA) [QPZ40440.1]